MapMan bin: Cell cycle organisation > DNA replication > telomere replication > telomerase ribonucleoprotein complex > associated TERT:POT-interacting component ARM
Species: Zoysia japonica ssp. nagirizaki
Database: MapMan bin assignment (PLAZA 5.0)
Identifier: 13.2.5.1.3
Parent bin: Cell cycle organisation > DNA replication > telomere replication > telomerase ribonucleoprotein complex

Genes assigned to this bin (1):
- Zjn_sc00007.1.g03920.1.sm.mkhc
